Glutathione metabolism in Oceanobacillus limi

Class: Sulfur metabolism. Proteins placed by automatic annotation (unreviewed entries).

Member: glutathione gamma-glutamate hydrolase (EC 3.4.19.13); gamma-glutamyltransferase (EC 2.3.2.2). Genes: SAMN05216389_11637 (A0A1I0FPM5)
  glutathione + H2O = L-cysteinylglycine + L-glutamate [RHEA:28807]
  an S-substituted glutathione + H2O = an S-substituted L-cysteinylglycine + L-glutamate [RHEA:59468]
  an N-terminal (5-L-glutamyl)-[peptide] + an alpha-amino acid = 5-L-glutamyl amino acid + an N-terminal L-alpha-aminoacyl-[peptide] [RHEA:23904]
